One subsystem of Gut microbiome atlas model msp_1495, a genome-scale metabolic model of unclassified Phascolarctobacterium (metagenomic species pangenome msp_1495): 3 reactions.
The model file names no subsystems; reactions are grouped by the subsystem or pathway that their identifiers have in BiGG, VMH, KEGG or MetaCyc, so a group may be only a fragment of its pathway.

1. rxn07679, EC 4.2.1.17, 4.2.1.74
   H2O + trans-2-Enoyl-OPC8-CoA → 3-Hydroxy-OPC8-CoA  (cytosol)

2. rxn07683, EC 4.2.1.17, 4.2.1.74
   H2O + trans-2-Enoyl-OPC6-CoA → 3-Hydroxy-OPC6-CoA  (cytosol)

3. rxn07687, EC 4.2.1.17, 4.2.1.74
   H2O + trans-2-Enoyl-OPC4-CoA → 3-Hydroxy-OPC4-CoA  (cytosol)

Subsystem: alpha-Linolenic acid metabolism